Organism: Homo sapiens
Evidence: text mining, prediction, high-throughput screens or automatic expansion of pathway diagrams; not curated as such by hand

Text-mined or predicted regulation:
1. Transcription factors without a cited paper, each regulates transcription of [this gene product]: CTCF, E2F1, ETS1, FOS, FOXA1, STAT1 [PAZAR, DoRothEA confidence D]; GATA2 [ARACNe-GTEx, PAZAR, DoRothEA confidence D]

Target: GAB3
Identifier: Q8WWW8
Protein name: GRB2-associated-binding protein 3